Organism: Actinocatenispora sera NBRC 101916, genome GCF_018324685.1 (Actinomycetota); 12 of 15 orthologous groups of one pathway present.

- AccB, Biotin carboxyl carrier protein (COG0511): Asera_RS15280 (WP_030448636.1, 73 aa)
- AccC, Biotin carboxylase (COG0439; EC 6.3.4.14): Asera_RS12860 (WP_169745823.1, 400 aa)
- FabD, Malonyl CoA-acyl carrier protein transacylase (COG0331; EC 2.3.1.39): Asera_RS17210 (WP_051802711.1, 393 aa), Asera_RS27195 (WP_035295116.1, 317 aa)
- FabH, 3-oxoacyl-[acyl-carrier-protein] synthase III (COG0332; EC 2.3.1.41;EC 2.3.1.180): Asera_RS27200 (WP_030444348.1, 321 aa)
- FabG, 3-oxoacyl-[acyl-carrier-protein] reductase (COG1028; EC 1.1.1.100): Asera_RS00230 (WP_030445001.1, 234 aa), Asera_RS03350 (WP_030449482.1, 262 aa), Asera_RS04140 (WP_030448352.1, 246 aa), Asera_RS04250 (WP_244843730.1, 271 aa), Asera_RS04795 (WP_030449227.1, 260 aa), Asera_RS06185 (WP_030445371.1, 262 aa), Asera_RS06630 (WP_030445455.1, 259 aa), Asera_RS07125 (WP_030447617.1, 239 aa), Asera_RS07130 (WP_280529709.1, 99 aa), Asera_RS07755 (WP_030447736.1, 255 aa), Asera_RS08250 (WP_030449819.1, 241 aa), Asera_RS08600 (WP_030449047.1, 261 aa), Asera_RS13320 (WP_030445610.1, 255 aa), Asera_RS13660 (WP_030449585.1, 257 aa), Asera_RS14260 (WP_030448550.1, 244 aa), Asera_RS15610 (WP_051802789.1, 266 aa), Asera_RS15895 (WP_030448752.1, 237 aa), Asera_RS16865 (WP_035296147.1, 569 aa), Asera_RS16910 (WP_030445587.1, 250 aa), Asera_RS17965 (WP_030447851.1, 234 aa), Asera_RS18045 (WP_084132188.1, 272 aa), Asera_RS18990 (WP_030447966.1, 259 aa), Asera_RS20320 (WP_030444634.1, 259 aa), Asera_RS20325 (WP_030444633.1, 252 aa), Asera_RS20655 (WP_030444569.1, 234 aa), Asera_RS22115 (WP_030445895.1, 256 aa), Asera_RS22670 (WP_244843991.1, 245 aa), Asera_RS23670 (WP_030447400.1, 280 aa), Asera_RS23915 (WP_030447448.1, 244 aa), Asera_RS24105 (WP_030447486.1, 252 aa), Asera_RS24200 (WP_030447505.1, 244 aa), Asera_RS25600 (WP_030446426.1, 255 aa), Asera_RS26020 (WP_030448122.1, 255 aa), Asera_RS27105 (WP_030444366.1, 249 aa), Asera_RS27935 (WP_030444203.1, 248 aa), Asera_RS28120 (WP_030444168.1, 259 aa), Asera_RS28590 (WP_030444075.1, 264 aa), Asera_RS28995 (WP_030443998.1, 284 aa), Asera_RS29585 (WP_030443880.1, 226 aa), Asera_RS31495 (WP_030447223.1, 243 aa), Asera_RS33530 (WP_280529703.1, 314 aa)
- FabI, Enoyl-[acyl-carrier-protein] reductase (COG0623; EC 1.3.1.9): Asera_RS00290 (WP_030444989.1, 254 aa), Asera_RS20660 (WP_030444568.1, 256 aa)
- FabB, 3-oxoacyl-[acyl-carrier-protein] synthase (COG0304; EC 2.3.1.41): Asera_RS00250 (WP_030444997.1, 417 aa), Asera_RS26360 (WP_051802689.1, 450 aa), Asera_RS27210 (WP_030444346.1, 411 aa)
- PaaJ, Acetyl-CoA acetyltransferase (COG0183; EC 2.3.1.9): Asera_RS00805 (WP_030444888.1, 415 aa), Asera_RS06110 (WP_030445357.1, 393 aa), Asera_RS08540 (WP_030449059.1, 388 aa), Asera_RS16860 (WP_030445578.1, 436 aa), Asera_RS20085 (WP_030444681.1, 397 aa), Asera_RS26850 (WP_030444416.1, 393 aa), Asera_RS31465 (WP_030447217.1, 391 aa)
- FadB, 3-hydroxyacyl-CoA dehydrogenase (COG1250; EC 1.1.1.35): Asera_RS04430 (WP_030448405.1, 288 aa), Asera_RS19560 (WP_030448077.1, 283 aa), Asera_RS19700 (WP_030444757.1, 527 aa), Asera_RS20080 (WP_051801772.1, 696 aa)
- CaiD, Enoyl-CoA hydratase/carnithine racemase (COG1024; EC 4.2.1.17;EC 4.2.1.149): Asera_RS04425 (WP_030448404.1, 246 aa), Asera_RS11685 (WP_030449134.1, 263 aa), Asera_RS18415 (WP_030447937.1, 257 aa), Asera_RS19195 (WP_030448007.1, 546 aa), Asera_RS20080 (WP_051801772.1, 696 aa), Asera_RS24210 (WP_084131993.1, 262 aa), Asera_RS26560 (WP_030444474.1, 261 aa), Asera_RS30200 (WP_030449733.1, 261 aa)
- CaiA, Acyl-CoA dehydrogenase (COG1960; EC 1.3.99.-): Asera_RS05305 (WP_030445209.1, 633 aa), Asera_RS06035 (WP_030445342.1, 382 aa), Asera_RS09380 (WP_030446558.1, 390 aa), Asera_RS12340 (WP_030445805.1, 389 aa), Asera_RS16885 (WP_030445582.1, 402 aa), Asera_RS17115 (WP_030449781.1, 642 aa), Asera_RS20330 (WP_030444632.1, 387 aa), Asera_RS22525 (WP_030445976.1, 394 aa), Asera_RS22550 (WP_030445981.1, 389 aa), Asera_RS22635 (WP_051802172.1, 576 aa), Asera_RS23675 (WP_211255639.1, 397 aa)
- AcpP, Acyl carrier protein (COG0236): Asera_RS00245 (WP_030444998.1, 84 aa), Asera_RS12910 (WP_030445691.1, 1778 aa), Asera_RS27205 (WP_030444347.1, 80 aa)
Not found in this genome: AccA (COG0825), AccD (COG0777), FabA (COG0764)

Pathway or system: Fatty acids biosynthesis.
